Threonine and Lysine Metabolism in Thioflavicoccus mobilis 8321
Subsystem of EMBL GEMs Thioflavicoccus mobilis 8321, a genome-scale metabolic model of Thioflavicoccus mobilis 8321. It holds 11 reactions and 11 genes.
The model file names no subsystems; reactions are grouped by the subsystem or pathway that their identifiers have in BiGG, VMH, KEGG or MetaCyc, so a group may be only a fragment of its pathway.

1. Aspartate-semialdehyde dehydrogenase, EC 1.2.1.11
   L-Aspartate 4-semialdehyde + Nicotinamide adenine dinucleotide phosphate + Phosphate <-> 4-Phospho-L-aspartate + H+ + Nicotinamide adenine dinucleotide phosphate - reduced  (cytosol)
   Genes: WP_015281505.1

2. Aspartate kinase, EC 2.7.2.4
   L-Aspartate + ATP <-> 4-Phospho-L-aspartate + ADP  (cytosol)
   Genes: WP_015281294.1

3. L-allo-threonine dehydrogenase, EC 1.1.1.381
   L-Allo-threonine + Nicotinamide adenine dinucleotide phosphate <-> L-2-Amino-3-oxobutanoate + H+ + Nicotinamide adenine dinucleotide phosphate - reduced  (cytosol)
   Genes: WP_015282035.1

4. Dihydrodipicolinate synthase
   L-Aspartate 4-semialdehyde + Pyruvate -> 2,3-Dihydrodipicolinate + H+ + 2 H2O  (cytosol)
   Genes: WP_015281788.1

5. Dihydrodipicolinate reductase (NADPH), EC 1.3.1.26
   2,3-Dihydrodipicolinate + H+ + Nicotinamide adenine dinucleotide phosphate - reduced -> Nicotinamide adenine dinucleotide phosphate + 2,3,4,5-Tetrahydrodipicolinate  (cytosol)
   Genes: WP_015281391.1

6. Tetrahydrodipicolinate succinylase, EC 2.3.1.117
   H2O + Succinyl-CoA + 2,3,4,5-Tetrahydrodipicolinate -> Coenzyme A + N-Succinyl-2-L-amino-6-oxoheptanedioate  (cytosol)
   Genes: WP_015280148.1

7. Succinyldiaminopimelate transaminase, EC 2.6.1.17
   2-Oxoglutarate + N-Succinyl-LL-2,6-diaminoheptanedioate <-> L-Glutamate + N-Succinyl-2-L-amino-6-oxoheptanedioate  (cytosol)
   Genes: WP_015280149.1

8. Succinyl-diaminopimelate desuccinylase, EC 3.5.1.18
   H2O + N-Succinyl-LL-2,6-diaminoheptanedioate -> LL-2,6-Diaminoheptanedioate + Succinate  (cytosol)
   Genes: WP_015280919.1

9. Diaminopimelate epimerase, EC 5.1.1.7
   LL-2,6-Diaminoheptanedioate <-> Meso-2,6-Diaminoheptanedioate  (cytosol)
   Genes: WP_015282080.1

10. Diaminopimelate decarboxylase, EC 4.1.1.20
   Meso-2,6-Diaminoheptanedioate + H+ -> CO2 + L-Lysine  (cytosol)
   Genes: WP_015282232.1

11. Threonine synthase, EC 4.2.3.1
   H2O + O-Phospho-L-homoserine -> Phosphate + L-Threonine  (cytosol)
   Genes: WP_015280237.1

Genes: WP_015281505.1, WP_015281294.1, WP_015282035.1, WP_015282232.1, WP_015282080.1, WP_015281391.1, WP_015281788.1, WP_015280919.1, WP_015280149.1, WP_015280148.1, WP_015280237.1